LPS lipid A biosynthesis in Deinococcus gobiensis I-0

Class: Bacterial outer membrane biogenesis. Proteins placed by automatic annotation (unreviewed entries).

Member: UDP-N-acetylglucosamine diphosphorylase (EC 2.7.7.23); glucosamine-1-phosphate N-acetyltransferase (EC 2.3.1.157). Genes: glmU (DGo_CA2356, H8GZX1)
  N-acetyl-alpha-D-glucosamine 1-phosphate + UTP + H(+) = UDP-N-acetyl-alpha-D-glucosamine + diphosphate [RHEA:13509]
  alpha-D-glucosamine 1-phosphate + acetyl-CoA = N-acetyl-alpha-D-glucosamine 1-phosphate + CoA + H(+) [RHEA:13725]
